A KEGG organism pathway
Organism: Kwoniella mangroviensis (Eukaryotes > Fungi > Basidiomycetes > Tremellomycetes)
The steps and any description are KEGG's general ones. This genome's genes are matched to them by orthology.

## Reactions
(3S)-3-Hydroxyadipyl-CoA => 3-Oxoadipyl-CoA. (3S)-3-Hydroxyadipyl-CoA + NAD+ <=> 3-Oxoadipyl-CoA + NADH + H+ (R06941, EC 1.1.1.157). Catalysed by 3-hydroxybutyryl-CoA dehydrogenase: I203_103147 (30167293).
Phenylpyruvate <=> L-Phenylalanine. L-Phenylalanine + 2-Oxoglutarate <=> Phenylpyruvate + L-Glutamate (R00694, EC 2.6.1.1, 2.6.1.5, 2.6.1.57, 2.6.1.9). Catalysed by tyrosine aminotransferase: I203_105390 (30161020); histidinol-phosphate aminotransferase: I203_108214 (30164921); aromatic amino acid aminotransferase I / 2-aminoadipate transaminase: I203_108254 (30164958), I203_103244 (30165767), I203_100709 (30166570); aspartate aminotransferase, mitochondrial: I203_100210 (30165731), I203_100206 (30165735).
2-Phenylacetamide => Phenylacetic acid. 2-Phenylacetamide + H2O <=> Phenylacetic acid + Ammonia (R02540, EC 3.5.1.4). Catalysed by amidase: I203_102774 (30163561), I203_103666 (30164053), I203_106503 (30166814), I203_100448 (30166834), I203_100006 (30168053).
L-Phenylalanine => Phenethylamine. L-Phenylalanine <=> Phenethylamine + CO2 (R00699, EC 4.1.1.28). Catalysed by aromatic-L-amino-acid/L-tryptophan decarboxylase: I203_107385 (30161950).
Phenethylamine <=> Phenylacetaldehyde. Phenethylamine + Oxygen + H2O <=> Phenylacetaldehyde + Ammonia + Hydrogen peroxide (R02613, EC 1.4.3.21). Catalysed by primary-amine oxidase: I203_104924 (30159947), I203_104748 (30160121), I203_108128 (30164834), I203_100446 (30166833), I203_105101 (30168240).

This pathway is Phenylalanine metabolism - Kwoniella mangroviensis.
KEGG pathway kmg00360
Class: Metabolism > Amino acid metabolism
